Mureine biosynthesis in Candidatus Levybacteria bacterium

Genome GCA_016432345.1 (Other_Bacteria); 10 of 11 orthologous groups present.

- MurA, UDP-N-acetylglucosamine enolpyruvyl transferase (COG0766; EC 2.5.1.7): HYV37_02680 (QQG40453.1, 439 aa)
- MurB, UDP-N-acetylmuramate dehydrogenase (COG0812; 1.3.1.98): HYV37_02675 (QQG40452.1, 326 aa)
- MurC, UDP-N-acetylmuramate-alanine ligase (COG0773; EC 6.3.2.8): HYV37_02670 (QQG40451.1, 474 aa)
- MurD, UDP-N-acetylmuramoylalanine-D-glutamate ligase (COG0771; EC 6.3.2.9): HYV37_00595 (QQG40807.1, 449 aa)
- MurE, UDP-N-acetylmuramyl tripeptide synthase (COG0769; EC 6.3.2.13): HYV37_02665 (QQG40450.1, 385 aa), HYV37_02975 (QQG40509.1, 431 aa)
- MurF, UDP-N-acetylmuramyl pentapeptide synthase (COG0770; EC 6.3.2.10): HYV37_02705 (QQG40458.1, 529 aa)
- Rfe, UDP-N-acetylmuramyl pentapeptide phosphotransferase/UDP-N-acetylglucosamine-1-phosphate transferase (COG0472; EC 2.7.8.13): HYV37_00955 (QQG40877.1, 355 aa), HYV37_02720 (QQG40461.1, 338 aa)
- MurG, UDP-N-acetylglucosamine:LPS N-acetylglucosamine transferase (COG0707; EC 2.4.1.227): HYV37_02730 (QQG40463.1, 369 aa)
- MurI, Glutamate racemase (COG0796; EC 5.1.1.3): HYV37_00590 (QQG40806.1, 265 aa)
- DdlA, D-alanine-D-alanine ligase (COG1181; EC 6.3.2.4): HYV37_03510 (QQG40610.1, 433 aa)
Not found in this genome: Alr (COG0787)
